mixed acid fermentation in Hapterophycus canaliculatus
Subsystem of phaeogem Hapterophycus canaliculatus MALE, a genome-scale metabolic model of Hapterophycus canaliculatus. It holds 11 reactions and 97 genes.

reaction | equation | compartment | EC | gene rule | PMID
Ethanol:NAD+ oxidoreductase | ethanol + NAD+ ⇌ acetaldehyde + NADH + H+ | cytosol | - | (H_canaliculatus_M_contigs8631_1_1) or (H_canaliculatus_M_contigs6978_2_1) or (H_canaliculatus_M_contigs65872_1_1) or (H_canaliculatus_M_contigs66230_1_1) or (H_canaliculatus_M_contigs6870_1_1 and H_canaliculatus_M_contigs65872_1_1 and H_canaliculatus_M_contigs27233_1_1) or (H_canaliculatus_M_contigs6978_2_1 and H_canaliculatus_M_contigs20162_1_1 and H_canaliculatus_M_contigs1992_1_1) or (H_canaliculatus_M_contigs28663_1_1) or (H_canaliculatus_M_contigs40404_1_1) or (H_canaliculatus_M_contigs16118_1_1 and H_canaliculatus_M_contigs5152_1_1 and H_canaliculatus_M_contigs8631_1_1) or (H_canaliculatus_M_contigs75203_1_1) or (H_canaliculatus_M_contigs443_1_1) or (H_canaliculatus_M_contigs16118_1_1) or (H_canaliculatus_M_contigs18084_1_1) or (H_canaliculatus_M_contigs20162_1_1) or (H_canaliculatus_M_contigs1992_1_1) or (H_canaliculatus_M_contigs6870_1_1 and H_canaliculatus_M_contigs27233_1_1) or (H_canaliculatus_M_contigs5152_1_1 and H_canaliculatus_M_contigs8631_1_1) or (H_canaliculatus_M_contigs6870_1_1) or (H_canaliculatus_M_contigs27233_1_1) or (H_canaliculatus_M_contigs22592_1_2) or (H_canaliculatus_M_contigs31364_1_1) | -
acetaldehyde:NAD+ oxidoreductase (CoA-acetylating) | acetaldehyde + CoA + NAD+ ⇌ NADH + acetyl-CoA + H+ | cytosol | - | (H_canaliculatus_M_contigs28663_1_1) or (H_canaliculatus_M_contigs75056_1_1) | -
Citrate oxaloacetate-lyase ((pro-3S)-CH2COO- -> acetyl-CoA) | acetyl-CoA + H2O + oxaloacetate → citrate + CoA + H+ | cytosol | - | (H_canaliculatus_M_contigs60778_1_1) or (H_canaliculatus_M_contigs169_1_1) | -
Acetyl-CoA:orthophosphate acetyltransferase | phosphate + acetyl-CoA ⇌ acetyl phosphate + CoA | cytosol | - | (H_canaliculatus_M_contigs5457_1_1) or (H_canaliculatus_M_contigs31015_3_1) | -
(R)-Lactate:NAD+ oxidoreductase | (R)-lactate + NAD+ ⇌ pyruvate + NADH + H+ | cytosol | - | (H_canaliculatus_M_contigs40255_1_1) or (H_canaliculatus_M_contigs4753_1_4 and H_canaliculatus_M_contigs44558_1_2) or (H_canaliculatus_M_contigs35484_1_1) or (H_canaliculatus_M_contigs74403_1_1) or (H_canaliculatus_M_contigs58849_1_1 and H_canaliculatus_M_contigs74403_1_1 and H_canaliculatus_M_contigs44558_1_2 and H_canaliculatus_M_contigs4753_1_4) or (H_canaliculatus_M_contigs35484_1_1 and H_canaliculatus_M_contigs2099_1_1 and H_canaliculatus_M_contigs48579_1_1 and H_canaliculatus_M_contigs43396_1_1 and H_canaliculatus_M_contigs49987_1_1 and H_canaliculatus_M_contigs40255_1_1 and H_canaliculatus_M_contigs24446_1_1) or (H_canaliculatus_M_contigs48579_1_1 and H_canaliculatus_M_contigs2099_1_1) | -
(S)-Malate hydro-lyase | (S)-malate ⇌ fumarate + H2O | cytosol | - | (H_canaliculatus_M_contigs27522_1_1) or (H_canaliculatus_M_contigs9165_1_1 and H_canaliculatus_M_contigs9165_2_1 and H_canaliculatus_M_contigs47635_1_1) or (H_canaliculatus_M_contigs872_5_1) or (H_canaliculatus_M_contigs2542_1_1) or (H_canaliculatus_M_contigs9165_2_1 and H_canaliculatus_M_contigs47635_1_1) or (H_canaliculatus_M_contigs27085_1_1 and H_canaliculatus_M_contigs27522_1_1) or (H_canaliculatus_M_contigs9165_2_1 and H_canaliculatus_M_contigs9165_1_1 and H_canaliculatus_M_contigs40481_1_1 and H_canaliculatus_M_contigs2542_1_1 and H_canaliculatus_M_contigs47635_1_1) or (H_canaliculatus_M_contigs27085_1_1) or (H_canaliculatus_M_contigs40481_1_1 and H_canaliculatus_M_contigs2542_1_1) or (H_canaliculatus_M_contigs9165_1_1) or (H_canaliculatus_M_contigs40481_1_1) or (H_canaliculatus_M_contigs9165_2_1) | -
FRD | a menaquinol + fumarate ⇌ a menaquinone + succinate | cytosol | - | (H_canaliculatus_M_contigs11116_1_1) or (H_canaliculatus_M_contigs2056_1_1) or (H_canaliculatus_M_contigs4924_1_1) or (H_canaliculatus_M_contigs1494_1_1) or (H_canaliculatus_M_contigs32348_1_1 and H_canaliculatus_M_contigs11116_1_1 and H_canaliculatus_M_contigs51718_1_1) or (H_canaliculatus_M_contigs68533_1_1) or (H_canaliculatus_M_contigs49291_1_1) or (H_canaliculatus_M_contigs43380_1_1) or (H_canaliculatus_M_contigs33794_1_1) or (H_canaliculatus_M_contigs63504_1_1 and H_canaliculatus_M_contigs42719_1_1) or (H_canaliculatus_M_contigs53239_1_1) or (H_canaliculatus_M_contigs2056_1_1 and H_canaliculatus_M_contigs68533_1_1 and H_canaliculatus_M_contigs63504_1_1 and H_canaliculatus_M_contigs42719_1_1 and H_canaliculatus_M_contigs33794_1_1) or (H_canaliculatus_M_contigs4924_1_1 and H_canaliculatus_M_contigs49291_1_1) or (H_canaliculatus_M_contigs32348_1_1 and H_canaliculatus_M_contigs43380_1_1 and H_canaliculatus_M_contigs51718_1_1 and H_canaliculatus_M_contigs11116_1_1) or (H_canaliculatus_M_contigs63504_1_1) | -
IDH (ambiguous) | D-threo-isocitrate + NADP+ ⇌ 2-oxoglutarate + CO2 + NADPH | cytosol | - | (H_canaliculatus_M_contigs14219_2_1 and H_canaliculatus_M_contigs6009_1_2) or (H_canaliculatus_M_contigs14219_2_1) or (H_canaliculatus_M_contigs6009_1_2) or (H_canaliculatus_M_contigs78215_1_1) or (H_canaliculatus_M_contigs60311_1_1) or (H_canaliculatus_M_contigs46984_1_1) | -
(S)-malate:NAD+ oxidoreductase | (S)-malate + NAD+ ⇌ oxaloacetate + NADH + H+ | cytosol | - | (H_canaliculatus_M_contigs31590_1_1) or (H_canaliculatus_M_contigs25879_1_1 and H_canaliculatus_M_contigs9245_1_6) or (H_canaliculatus_M_contigs63224_1_1 and H_canaliculatus_M_contigs36254_1_1) or (H_canaliculatus_M_contigs25879_1_1) or (H_canaliculatus_M_contigs9245_1_6) or (H_canaliculatus_M_contigs63224_1_1 and H_canaliculatus_M_contigs16840_1_1 and H_canaliculatus_M_contigs16563_1_1 and H_canaliculatus_M_contigs36254_1_1) or (H_canaliculatus_M_contigs6700_1_1 and H_canaliculatus_M_contigs13845_1_1) | -
PEP carboxylase | phosphoenolpyruvate + hydrogencarbonate → phosphate + oxaloacetate | cytosol | - | (H_canaliculatus_M_contigs16692_2_1) or (H_canaliculatus_M_contigs23614_2_1) or (H_canaliculatus_M_contigs13825_1_1) or (H_canaliculatus_M_contigs33986_1_1) or (H_canaliculatus_M_contigs42396_1_1) or (H_canaliculatus_M_contigs8115_1_2) or (H_canaliculatus_M_contigs8115_1_2 and H_canaliculatus_M_contigs42396_1_1) or (H_canaliculatus_M_contigs13825_1_1 and H_canaliculatus_M_contigs7586_1_1) or (H_canaliculatus_M_contigs23614_2_1 and H_canaliculatus_M_contigs8115_1_2 and H_canaliculatus_M_contigs23614_3_1 and H_canaliculatus_M_contigs60214_1_1 and H_canaliculatus_M_contigs61222_1_1 and H_canaliculatus_M_contigs42396_1_1 and H_canaliculatus_M_contigs33986_1_1) or (H_canaliculatus_M_contigs23614_3_1) or (H_canaliculatus_M_contigs61222_1_1) or (H_canaliculatus_M_contigs44466_1_1) or (H_canaliculatus_M_contigs23614_2_1 and H_canaliculatus_M_contigs23614_3_1 and H_canaliculatus_M_contigs60214_1_1 and H_canaliculatus_M_contigs61222_1_1 and H_canaliculatus_M_contigs33986_1_1) or (H_canaliculatus_M_contigs7586_1_1) or (H_canaliculatus_M_contigs11755_1_1) | -
ATP:pyruvate O2-phosphotransferase | H+ + phosphoenolpyruvate + ADP → pyruvate + ATP | cytosol | - | (H_canaliculatus_M_contigs59746_1_1) or (H_canaliculatus_M_contigs24061_1_1) or (H_canaliculatus_M_contigs20497_1_1) or (H_canaliculatus_M_contigs5565_3_1) or (H_canaliculatus_M_contigs72628_1_1) or (H_canaliculatus_M_contigs35184_1_1) or (H_canaliculatus_M_contigs27304_1_1) or (H_canaliculatus_M_contigs26650_1_1) or (H_canaliculatus_M_contigs3730_1_1) or (H_canaliculatus_M_contigs72628_1_1 and H_canaliculatus_M_contigs26650_1_1 and H_canaliculatus_M_contigs39993_1_1) or (H_canaliculatus_M_contigs59746_1_1 and H_canaliculatus_M_contigs24061_1_1) or (H_canaliculatus_M_contigs5565_3_1 and H_canaliculatus_M_contigs27304_1_1 and H_canaliculatus_M_contigs35184_1_1 and H_canaliculatus_M_contigs38478_1_1) or (H_canaliculatus_M_contigs5565_3_1 and H_canaliculatus_M_contigs35184_1_1 and H_canaliculatus_M_contigs38478_1_1) or (H_canaliculatus_M_contigs46176_1_1) or (H_canaliculatus_M_contigs35184_1_1 and H_canaliculatus_M_contigs38478_1_1) or (H_canaliculatus_M_contigs39993_1_1) or (H_canaliculatus_M_contigs48587_1_1 and H_canaliculatus_M_contigs42323_1_1) or (H_canaliculatus_M_contigs42862_1_1) or (H_canaliculatus_M_contigs77022_1_1) or (H_canaliculatus_M_contigs43943_1_1) | -

Genes: H_canaliculatus_M_contigs28663_1_1, H_canaliculatus_M_contigs75056_1_1, H_canaliculatus_M_contigs8631_1_1, H_canaliculatus_M_contigs6978_2_1, H_canaliculatus_M_contigs65872_1_1, H_canaliculatus_M_contigs66230_1_1, H_canaliculatus_M_contigs6870_1_1, H_canaliculatus_M_contigs27233_1_1, H_canaliculatus_M_contigs20162_1_1, H_canaliculatus_M_contigs1992_1_1, H_canaliculatus_M_contigs40404_1_1, H_canaliculatus_M_contigs16118_1_1, H_canaliculatus_M_contigs5152_1_1, H_canaliculatus_M_contigs75203_1_1, H_canaliculatus_M_contigs443_1_1, H_canaliculatus_M_contigs18084_1_1, H_canaliculatus_M_contigs22592_1_2, H_canaliculatus_M_contigs31364_1_1, H_canaliculatus_M_contigs60778_1_1, H_canaliculatus_M_contigs169_1_1, H_canaliculatus_M_contigs40255_1_1, H_canaliculatus_M_contigs4753_1_4, H_canaliculatus_M_contigs44558_1_2, H_canaliculatus_M_contigs35484_1_1, H_canaliculatus_M_contigs74403_1_1, H_canaliculatus_M_contigs58849_1_1, H_canaliculatus_M_contigs2099_1_1, H_canaliculatus_M_contigs48579_1_1, H_canaliculatus_M_contigs43396_1_1, H_canaliculatus_M_contigs49987_1_1, H_canaliculatus_M_contigs24446_1_1, H_canaliculatus_M_contigs27522_1_1, H_canaliculatus_M_contigs9165_1_1, H_canaliculatus_M_contigs9165_2_1, H_canaliculatus_M_contigs47635_1_1, H_canaliculatus_M_contigs872_5_1, H_canaliculatus_M_contigs2542_1_1, H_canaliculatus_M_contigs27085_1_1, H_canaliculatus_M_contigs40481_1_1, H_canaliculatus_M_contigs14219_2_1, H_canaliculatus_M_contigs6009_1_2, H_canaliculatus_M_contigs78215_1_1, H_canaliculatus_M_contigs60311_1_1, H_canaliculatus_M_contigs46984_1_1, H_canaliculatus_M_contigs31590_1_1, H_canaliculatus_M_contigs25879_1_1, H_canaliculatus_M_contigs9245_1_6, H_canaliculatus_M_contigs63224_1_1, H_canaliculatus_M_contigs36254_1_1, H_canaliculatus_M_contigs16840_1_1, H_canaliculatus_M_contigs16563_1_1, H_canaliculatus_M_contigs6700_1_1, H_canaliculatus_M_contigs13845_1_1, H_canaliculatus_M_contigs16692_2_1, H_canaliculatus_M_contigs23614_2_1, H_canaliculatus_M_contigs13825_1_1, H_canaliculatus_M_contigs33986_1_1, H_canaliculatus_M_contigs42396_1_1, H_canaliculatus_M_contigs8115_1_2, H_canaliculatus_M_contigs7586_1_1, H_canaliculatus_M_contigs23614_3_1, H_canaliculatus_M_contigs60214_1_1, H_canaliculatus_M_contigs61222_1_1, H_canaliculatus_M_contigs44466_1_1, H_canaliculatus_M_contigs11755_1_1, H_canaliculatus_M_contigs59746_1_1, H_canaliculatus_M_contigs24061_1_1, H_canaliculatus_M_contigs20497_1_1, H_canaliculatus_M_contigs5565_3_1, H_canaliculatus_M_contigs72628_1_1, H_canaliculatus_M_contigs35184_1_1, H_canaliculatus_M_contigs27304_1_1, H_canaliculatus_M_contigs26650_1_1, H_canaliculatus_M_contigs3730_1_1, H_canaliculatus_M_contigs39993_1_1, H_canaliculatus_M_contigs38478_1_1, H_canaliculatus_M_contigs46176_1_1, H_canaliculatus_M_contigs48587_1_1, H_canaliculatus_M_contigs42323_1_1, H_canaliculatus_M_contigs42862_1_1, H_canaliculatus_M_contigs77022_1_1, H_canaliculatus_M_contigs43943_1_1, H_canaliculatus_M_contigs5457_1_1, H_canaliculatus_M_contigs31015_3_1, H_canaliculatus_M_contigs11116_1_1, H_canaliculatus_M_contigs2056_1_1, H_canaliculatus_M_contigs4924_1_1, H_canaliculatus_M_contigs1494_1_1, H_canaliculatus_M_contigs32348_1_1, H_canaliculatus_M_contigs51718_1_1, H_canaliculatus_M_contigs68533_1_1, H_canaliculatus_M_contigs49291_1_1, H_canaliculatus_M_contigs43380_1_1, H_canaliculatus_M_contigs33794_1_1, H_canaliculatus_M_contigs63504_1_1, H_canaliculatus_M_contigs42719_1_1, H_canaliculatus_M_contigs53239_1_1